A KEGG organism pathway
Organism: Brevundimonas albigilva (Prokaryotes > Bacteria > Alphaproteobacteria > Brevundimonas)
Genes are placed on KEGG's reference pathway by orthology. The organism may not use every step.

## Genes
M8231_03185: glycosyl hydrolase [K01201; EC 3.2.1.45]
M8231_11685: alpha-L-fucosidase [K01206; EC 3.2.1.51]
M8231_05805: beta-N-acetylhexosaminidase [K12373; EC 3.2.1.52]

This pathway is Lysosome - Brevundimonas albigilva.
KEGG pathway balb04142
Class: Cellular Processes > Transport and catabolism

Lysosomes are membrane-delimited organelles in animal cells serving as the cell's main digestive compartment to which all sorts of macromolecules are delivered for degradation. They contain more than 40 hydrolases in an acidic environment (pH of about 5). After synthesis in the ER, lysosomal enzymes are decorated with mannose-6-phosphate residues, which are recognized by mannose-6-phosphate receptors in the trans-Golgi network. They are packaged into clathrin-coated vesicles and are transported to late endosomes. Substances for digestion are acquired by the lysosomes via a series of processes including endocytosis, phagocytosis, and autophagy.
